# Pentose and glucuronate interconversions - Neisseria brasiliensis
KEGG pathway nbl00040
Organism: Neisseria brasiliensis (Prokaryotes > Bacteria > Betaproteobacteria > Neisseria)
Derived from the reference map by orthology, which does not show that the pathway is active here.
Class: Metabolism > Carbohydrate metabolism

## Reactions
- D-Xylulose <=> D-Xylulose 5-phosphate. ATP + D-Xylulose <=> ADP + D-Xylulose 5-phosphate (R01639, EC 2.7.1.17). Catalysed by xylulokinase: xylB (GJV52_11755).
- D-Glucose 1-phosphate => UDP-glucose. UTP + D-Glucose 1-phosphate <=> Diphosphate + UDP-glucose (R00289, EC 2.7.7.9). Catalysed by UTP--glucose-1-phosphate uridylyltransferase: galU (GJV52_01500).
- D-Ribulose 5-phosphate <=> D-Xylulose 5-phosphate (R01529, EC 5.1.3.1). Catalysed by ribulose-phosphate 3-epimerase: GJV52_12435.
